D-ribose degradation in Fusarium odoratissimum

Class: Carbohydrate metabolism. Proteins placed by automatic annotation (unreviewed entries).

Sub-pathway: D-ribose 5-phosphate from beta-D-ribopyranose
Step 2 of 2: ribokinase (EC 2.7.1.15). Genes: FOC4_g10011962 (N1REX7), FOC4_g10005365 (N1RND2)
  D-ribose + ATP = D-ribose 5-phosphate + ADP + H(+) [RHEA:13697]
